EIF5A hypusination in Porphyridium purpureum

Class: Protein modification. Proteins placed by automatic annotation (unreviewed entries).

Member: deoxyhypusine monooxygenase (EC 1.14.99.29). Genes: FVE85_8187 (A0A5J4YP03)
  [eIF5A protein]-deoxyhypusine + AH2 + O2 = [eIF5A protein]-hypusine + A + H2O [RHEA:14101]
